Organism: Enterococcus saccharolyticus subsp. saccharolyticus ATCC 43076. Proteins placed by automatic annotation (unreviewed entries).

Sub-pathway: N(2)-acetyl-L-ornithine from L-glutamate
Step 1 of 4: amino-acid N-acetyltransferase (EC 2.3.1.1); glutamate N-acetyltransferase (EC 2.3.1.35). Genes: argJ (OMQ_01654, S0JIY3)
  L-glutamate + acetyl-CoA = N-acetyl-L-glutamate + CoA + H(+) [RHEA:24292]
  N(2)-acetyl-L-ornithine + L-glutamate = N-acetyl-L-glutamate + L-ornithine [RHEA:15349]
Step 2 of 4: acetylglutamate kinase (EC 2.7.2.8). Genes: argB (OMQ_01653, S0NUB6)
  N-acetyl-L-glutamate + ATP = N-acetyl-L-glutamyl 5-phosphate + ADP [RHEA:14629]
Step 3 of 4: N-acetyl-gamma-glutamyl-phosphate reductase (EC 1.2.1.38). Genes: argC (OMQ_01655, S0NJ11)
  N-acetyl-L-glutamate 5-semialdehyde + phosphate + NADP(+) = N-acetyl-L-glutamyl 5-phosphate + NADPH + H(+) [RHEA:21588]
Step 4 of 4: acetylornithine transaminase (EC 2.6.1.11). Genes: argD (OMQ_01656, S0J8A4)
  N(2)-acetyl-L-ornithine + 2-oxoglutarate = N-acetyl-L-glutamate 5-semialdehyde + L-glutamate [RHEA:18049]

Sub-pathway: carbamoyl phosphate from bicarbonate
Step 1 of 1: carbamoyl-phosphate synthase (glutamine-hydrolyzing) (EC 6.3.5.5). Genes: carA (OMQ_01284, S0JAK1)
  hydrogencarbonate + L-glutamine + 2 ATP + H2O = carbamoyl phosphate + L-glutamate + 2 ADP + phosphate + 2 H(+) [RHEA:18633]
  L-glutamine + H2O = L-glutamate + NH4(+) [RHEA:15889]
Step 1 of 1: carbamoyl-phosphate synthase (glutamine-hydrolyzing) (EC 6.3.5.5); carbamoyl-phosphate synthase (ammonia) (EC 6.3.4.16). Genes: carB (OMQ_01285, S0NY62)
  hydrogencarbonate + L-glutamine + 2 ATP + H2O = carbamoyl phosphate + L-glutamate + 2 ADP + phosphate + 2 H(+) [RHEA:18633]
  hydrogencarbonate + NH4(+) + 2 ATP = carbamoyl phosphate + 2 ADP + phosphate + 2 H(+) [RHEA:18029]

Sub-pathway: L-arginine from L-ornithine and carbamoyl phosphate
Step 2 of 3: argininosuccinate synthase (EC 6.3.4.5). Genes: argG (OMQ_01575, S0NJK8)
  L-citrulline + L-aspartate + ATP = 2-(N(omega)-L-arginino)succinate + AMP + diphosphate + H(+) [RHEA:10932]
Step 3 of 3: argininosuccinate lyase (EC 4.3.2.1). Genes: argH (OMQ_01576, S0NU56)
  2-(N(omega)-L-arginino)succinate = fumarate + L-arginine [RHEA:24020]

Not placed at a step:
Other members. Genes: argR (OMQ_01911, S0NHQ7), argR (OMQ_01650, S0NJ08)

Pathway: L-arginine biosynthesis (amino-acid biosynthesis) in Enterococcus saccharolyticus subsp. saccharolyticus ATCC 43076.
